A KEGG organism pathway
Organism: Actinacidiphila glaucinigra (Prokaryotes > Bacteria > Actinomycetota > Actinacidiphila)
Genes are placed on KEGG's reference pathway by orthology. The organism may not use every step.

Genes
* OIE69_27620: N-acetylmuramoyl-L-alanine amidase [K01448; EC 3.5.1.28]
* OIE69_20710: peptidylprolyl isomerase [K03767; EC 5.2.1.8]

Name of this pathway: Cationic antimicrobial peptide (CAMP) resistance - Actinacidiphila glaucinigra
KEGG pathway agla01503
Class: Human Diseases > Drug resistance: antimicrobial

Cationic antimicrobial peptides (CAMPs) play an important role in host defense against microbial infection and are key components of the innate immune response. These are found among all classes of life ranging from prokaryotes to humans. In addition to the natural peptides, thousands of synthetic variants have been produced. CAMPs weaken the integrity of the bacterial inner and outer membranes and subsequently kill bacterial cells. On the other hand, bacteria have developed a number of mechanisms against CAMPs. These resistance mechanisms include decreased affinity to CAMPs by substitution of anionic cell surface constituents with cationic molecules; biosynthesis and crosslinking of cell envelope components; external trapping mechanisms that bind or neutralize the CAMPs by direct secretion of proteins, or the release of CAMPs binding molecules from the host cell surface; membrane efflux pumps; and production of peptidases.
